Pentose phosphate pathway in Rathayibacter tanaceti

Class: Carbohydrate degradation. Proteins placed by automatic annotation (unreviewed entries).

Sub-pathway: D-glyceraldehyde 3-phosphate and beta-D-fructose 6-phosphate from D-ribose 5-phosphate and D-xylulose 5-phosphate (non-oxidative stage)
Step 2 of 3: transaldolase (EC 2.2.1.2). Genes: tal_1 (ACH61_00451, A0A166IH31)
  D-sedoheptulose 7-phosphate + D-glyceraldehyde 3-phosphate = D-erythrose 4-phosphate + beta-D-fructose 6-phosphate [RHEA:17053]

Sub-pathway: D-ribulose 5-phosphate from D-glucose 6-phosphate (oxidative stage)
Step 1 of 3: glucose-6-phosphate dehydrogenase (NADP(+)) (EC 1.1.1.49); glucose-6-phosphate dehydrogenase [NAD(P)(+)] (EC 1.1.1.363). Genes: zwf_4 (ACH61_02390, A0A162J0P3), zwf_2 (ACH61_00662, A0A166ICY8), zwf_1 (ACH61_00449, A0A166IH09)
  D-glucose 6-phosphate + NADP(+) = 6-phospho-D-glucono-1,5-lactone + NADPH + H(+) [RHEA:15841]
Step 2 of 3: 6-phosphogluconolactonase (EC 3.1.1.31). Genes: pgl (ACH61_00447, A0A162G0M0)
  6-phospho-D-glucono-1,5-lactone + H2O = 6-phospho-D-gluconate + H(+) [RHEA:12556]
